Organism: Roseibium album. Proteins placed by automatic annotation (unreviewed entries).

Sub-pathway: glycolate from 2-phosphoglycolate
Step 1 of 1: phosphoglycolate phosphatase (EC 3.1.3.18). Genes: gph_3 (LA5096_04318, A0A0M7ATR8)
  2-phosphoglycolate + H2O = glycolate + phosphate [RHEA:14369]

Pathway: glycolate biosynthesis (organic acid metabolism) in Roseibium album.
